Metabolic network rhea_SCHPO of Schizosaccharomyces pombe (strain 972 / ATCC 24843) (Fission yeast): one group of reactions.

- tyrosine--tRNA ligase: tRNA(Tyr) + ATP + L-tyrosine <=> diphosphate + AMP + L-Tyrosyl-tRNA(Tyr) [generic compartment 1]. Genes: yrs1 or SPOM_SPCC576.06C
- valine--tRNA ligase: tRNA(Val) + L-valine + ATP <=> diphosphate + AMP + L-Valyl-tRNA(Val) [generic compartment 1]. Genes: vrs2 or vrs1
- isoleucine--tRNA ligase: tRNA(Ile) + L-isoleucine + ATP <=> diphosphate + AMP + L-Isoleucyl-tRNA(Ile) [generic compartment 1]. Genes: irs1 or ism1
- asparagine--tRNA ligase: tRNA(Asn) + L-asparagine + ATP <=> diphosphate + AMP + L-Asparaginyl-tRNA(Asn) [generic compartment 1]. Genes: nrs1 or slm5
- leucine--tRNA ligase: tRNA(Leu) + L-leucine + ATP <=> diphosphate + AMP + L-Leucyl-tRNA(Leu) [generic compartment 1]. Genes: lrs1 or SPOM_SPAC4G8.09
- serine--tRNA ligase: tRNA(Ser) + ATP + L-serine <=> L-seryl-tRNA(Ser) + diphosphate + AMP [generic compartment 1]. Genes: srs1 or dia4
- alanine--tRNA ligase: tRNA(Ala) + L-alanine + ATP <=> diphosphate + AMP + L-Alanyl-tRNA(Ala) [generic compartment 1]. Genes: ala1
- methionine--tRNA ligase: tRNA(Met) + ATP + L-methionine <=> diphosphate + AMP + L-Methionyl-tRNA (Met) [generic compartment 1]. Genes: rar1 or msm1
- proline--tRNA ligase: tRNA(Pro) + L-proline + ATP <=> diphosphate + AMP + L-Prolyl-tRNA(Pro) [generic compartment 1]. Genes: prs1 or SPOM_SPBC24C6.03
- glycine--tRNA ligase: tRNA(Gly) + ATP + glycine <=> diphosphate + AMP + Glycyl-tRNA(Gly) [generic compartment 1]. Genes: grs1
- histidine--tRNA ligase: tRNA(His) + L-histidine + ATP <=> diphosphate + AMP + L-Histidyl-tRNA(His) [generic compartment 1]. Genes: hrs1
- cysteine--tRNA ligase: tRNA(Cys) + ATP + L-cysteine <=> diphosphate + AMP + L-Cysteinyl-tRNA(Cys) [generic compartment 1]. Genes: SPOM_SPAC29E6.06C
- phenylalanine--tRNA ligase: tRNA(Phe) + ATP + L-phenylalanine <=> diphosphate + AMP + L-Phenylalanyl-tRNA(Phe) [generic compartment 1]. Genes: frs2 or frs1 or msf1
- aspartate--tRNA ligase: tRNA(Asp) + L-aspartate + ATP <=> diphosphate + AMP + L-Aspartyl-tRNA(Asp) [generic compartment 1]. Genes: drs1 or dar2
- glutamine--tRNA ligase: tRNA(Gln) + ATP + L-glutamine <=> diphosphate + AMP + L-Glutaminyl-tRNA(Gln) [generic compartment 1]. Genes: qrs1
- arginine--tRNA ligase: tRNA(Arg) + ATP + L-arginine <=> diphosphate + AMP + L-Arginyl-tRNA(Arg) [generic compartment 1]. Genes: mrs1
- lysine--tRNA ligase: L-lysyl-tRNA(Lys) + diphosphate + AMP <=> tRNA(Lys) + L-lysine + ATP [generic compartment 1]. Genes: krs1 or msk1
- glutamate--tRNA ligase: tRNA(Glu) + ATP + L-glutamate <=> diphosphate + AMP + L-Glutamyl-tRNA(Glu) [generic compartment 1]. Genes: gus1 or mse1
- tryptophan--tRNA ligase: tRNA(Trp) + L-tryptophan + ATP <=> diphosphate + AMP + L-Tryptophanyl-tRNA(Trp) [generic compartment 1]. Genes: wrs1 or msw1
- threonine--tRNA ligase: tRNA(Thr) + ATP + L-threonine <=> diphosphate + AMP + L-Threonyl-tRNA(Thr) [generic compartment 1]. Genes: trs1 or SPOM_SPAC24C9.09

Group: Ligases: forming carbon-oxygen bonds (EC 6.1)
